A KEGG organism pathway
Organism: Mesomycoplasma molare (Prokaryotes > Bacteria > Mycoplasmatota > Mesomycoplasma)
Projected from a reference pathway through KEGG orthologs, so not all of it need apply to this organism.
Only part of this genome's gene assignments is listed here.

## Interactions and regulation (reference wiring, genes placed by orthology)
Key: -> activation, -| inhibition, => induced expression, =| repressed expression, --- binding, -+- dissociation, ..> indirect effect, -/- lost interaction, ... state change.
Maltose/Maltodextrin is linked to NX772_03800 [msmX] (relation type not given)
Galactose oligosaccharide/Cyclomaltodextrin/Maltodextrin is linked to the complex of NX772_03800 [msmX] + NX772_03830 [ganQ] (relation type not given)
Melibiose/Raffinose/Isomaltotriose is linked to NX772_03800 [msmX] (relation type not given)
Mannitol/D-Sorbitol is linked to NX772_03800 [msmX] (relation type not given)
Sucrose/Maltose/alpha,alpha-Trehalose is linked to NX772_03800 [msmX] (relation type not given)
Cellobiose is linked to NX772_03800 [msmX] (relation type not given)
alpha-1,5-L-Arabinobiose/alpha-1,5-L-Arabinotriose/alpha-1,5-L-Arabinotetraose is linked to NX772_03800 [msmX] (relation type not given)
Chitobiose is linked to NX772_03800 [msmX] (relation type not given)
D-Glucose/D-Mannose is linked to NX772_03800 [msmX] (relation type not given)

## Genes
NX772_03800: ATP-binding cassette domain-containing protein [K10112; EC 7.5.2.-]
NX772_03830: sugar ABC transporter permease [K15772]

Name of this pathway: ABC transporters - Mesomycoplasma molare
KEGG pathway mmol02010
Class: Environmental Information Processing > Membrane transport

The ATP-binding cassette (ABC) transporters form one of the largest known protein families, and are widespread in bacteria, archaea, and eukaryotes. They couple ATP hydrolysis to active transport of a wide variety of substrates such as ions, sugars, lipids, sterols, peptides, proteins, and drugs. The structure of a prokaryotic ABC transporter usually consists of three components; typically two integral membrane proteins each having six transmembrane segments, two peripheral proteins that bind and hydrolyze ATP, and a periplasmic (or lipoprotein) substrate-binding protein. Many of the genes for the three components form operons as in fact observed in many bacterial and archaeal genomes. On the other hand, in a typical eukaryotic ABC transporter, the membrane spanning protein and the ATP-binding protein are fused, forming a multi-domain protein with the membrane-spanning domain (MSD) and the nucleotide-binding domain (NBD).
